2739433.3 (emmamglass/ProbioticsAndWomensHealth): Fatty acid elongation
Organism: Erythrobacter mangrovi
22 reactions and 21 genes.
The model file names no subsystems; reactions are grouped by the subsystem or pathway that their identifiers have in BiGG, VMH, KEGG or MetaCyc, so a group may be only a fragment of its pathway.
Gene identifiers with a prefix, such as emv:HQR01_05000, appear to be sequence matches in KEGG and can belong to other species.

reaction | equation | compartment | EC | gene rule | PMID
rxn06038_c: (3R)-3-Hydroxyacyl-CoA:NADP+ oxidoreductase | (R)-3-Hydroxyacyl-CoA + NADP ⇌ 3-Oxoacyl-CoA + NADPH + H+ | cytosol | 1.1.1.330, 1.1.1.36 | emv:HQR01_05000 | -
rxn34739_c: 3-Hydroxyacyl-Coa Dehydrogenase (C16:0) | 3-Oxopalmitoyl-CoA + NADH + H+ ⇌ NAD + (S)-3-Hydroxyhexadecanoyl-CoA | cytosol | 1.1.1.211, 1.1.1.35 | emv:HQR01_14445 or cbw:RR42_s3042 | -
rxn34733_c: Enoyl-Coa Hydratase (C16:0) | (S)-3-Hydroxyhexadecanoyl-CoA ⇌ (2E)-Hexadecenoyl-CoA + H2O | cytosol | 4.2.1.17, 4.2.1.74 | rer:RER_07970 or emv:HQR01_12600 or lhk:LHK_01857 or emv:HQR01_14330 or mcht:MCHIJ_42380 or emv:HQR01_14805 or emv:HQR01_12590 or dex:HWD60_13890 or emv:HQR01_04935 | -
rxn33082_c: Hexadecanoyl-Coa:Nadp+ Trans-2-Oxidoreductase; | NADPH + H+ + (2E)-Hexadecenoyl-CoA ⇌ NADP + Palmitoyl-CoA | cytosol | 1.3.1.38, 1.3.1.8 | laq:GLA29479_948 | -
rxn20503_c: Palmitoyl-Coa Deacylase | H2O + Palmitoyl-CoA → CoA + H+ + Palmitate | cytosol | 3.1.2.2, 3.1.2.22 | cyb:CYB_0112 | -
rxn34735_c: 3-Hydroxyacyl-Coa Dehydrogenase (C8:0) | 3-Oxooctanoyl-CoA + NADH + H+ ⇌ NAD + (S)-Hydroxyoctanoyl-CoA | cytosol | 1.1.1.211, 1.1.1.35 | emv:HQR01_14445 or cbw:RR42_s3042 | -
rxn34729_c: Enoyl-Coa Hydratase (C8:0) | (S)-Hydroxyoctanoyl-CoA ⇌ (2E)-Octenoyl-CoA + H2O | cytosol | 4.2.1.17, 4.2.1.74 | rer:RER_07970 or emv:HQR01_12600 or lhk:LHK_01857 or emv:HQR01_14330 or mcht:MCHIJ_42380 or emv:HQR01_14805 or emv:HQR01_12590 or dex:HWD60_13890 or emv:HQR01_04935 | -
rxn33327_c: Trans-Oct-2-Enoyl-Coa Reductase | NADPH + H+ + (2E)-Octenoyl-CoA ⇌ NADP + Octanoyl-CoA | cytosol | 1.3.1.38, 1.3.1.8 | laq:GLA29479_948 | -
rxn34736_c: 3-Hydroxyacyl-Coa Dehydrogenase (C10:0) | 3-Oxodecanoyl-CoA + NADH + H+ ⇌ NAD + (S)-Hydroxydecanoyl-CoA | cytosol | 1.1.1.211, 1.1.1.35 | emv:HQR01_14445 or cbw:RR42_s3042 | -
rxn34730_c: Enoyl-Coa Hydratase (C10:0) | (S)-Hydroxydecanoyl-CoA ⇌ (2E)-Decenoyl-CoA + H2O | cytosol | 4.2.1.17, 4.2.1.74 | rer:RER_07970 or emv:HQR01_12600 or lhk:LHK_01857 or emv:HQR01_14330 or mcht:MCHIJ_42380 or emv:HQR01_14805 or emv:HQR01_12590 or dex:HWD60_13890 or emv:HQR01_04935 | -
rxn32093_c: Trans-Dec-2-Enoyl-Coa Reductase | NADPH + H+ + (2E)-Decenoyl-CoA ⇌ NADP + Decanoyl-CoA | cytosol | 1.3.1.38, 1.3.1.8 | laq:GLA29479_948 | -
rxn34737_c: 3-Hydroxyacyl-Coa Dehydrogenase (C12:0) | 3-Oxododecanoyl-CoA + NADH + H+ ⇌ NAD + (S)-3-Hydroxydodecanoyl-CoA | cytosol | 1.1.1.211, 1.1.1.35 | emv:HQR01_14445 or cbw:RR42_s3042 | -
rxn34731_c: Enoyl-Coa Hydratase (C12:0) | (S)-3-Hydroxydodecanoyl-CoA ⇌ (2E)-Dodecenoyl-CoA + H2O | cytosol | 4.2.1.17, 4.2.1.74 | rer:RER_07970 or emv:HQR01_12600 or lhk:LHK_01857 or emv:HQR01_14330 or mcht:MCHIJ_42380 or emv:HQR01_14805 or emv:HQR01_12590 or dex:HWD60_13890 or emv:HQR01_04935 | -
rxn38811_c: NADPH-dependent trans-2-enoyl-CoA reductase | NADP + Lauroyl-CoA ⇌ NADPH + H+ + (2E)-Dodecenoyl-CoA | cytosol | 1.3.1.38, 1.3.1.8 | laq:GLA29479_948 | -
rxn34738_c: 3-Hydroxyacyl-Coa Dehydrogenase (C14:0) | 3-Oxotetradecanoyl-CoA + NADH + H+ ⇌ NAD + (S)-3-Hydroxytetradecanoyl-CoA | cytosol | 1.1.1.211, 1.1.1.35 | emv:HQR01_14445 or cbw:RR42_s3042 | -
rxn34732_c: Enoyl-Coa Hydratase (C14:0) | (S)-3-Hydroxytetradecanoyl-CoA ⇌ (2E)-Tetradecenoyl-CoA + H2O | cytosol | 4.2.1.17, 4.2.1.74 | rer:RER_07970 or emv:HQR01_12600 or lhk:LHK_01857 or emv:HQR01_14330 or mcht:MCHIJ_42380 or emv:HQR01_14805 or emv:HQR01_12590 or dex:HWD60_13890 or emv:HQR01_04935 | -
rxn32850_c: Trans-Tetradec-2-Enoyl-Coa Reductase | NADPH + H+ + (2E)-Tetradecenoyl-CoA ⇌ NADP + Myristoyl-CoA | cytosol | 1.3.1.38, 1.3.1.8 | laq:GLA29479_948 | -
rxn19980_c: Acetyl-Coa C-Acyltransferase, Putative / 3-Ketoacyl-Coa Thiolase, Putative | Acetyl-CoA + Butyryl-CoA ⇌ CoA + 3-Oxohexanoyl-CoA | cytosol | 2.3.1.16, 2.3.1.9 | emv:HQR01_14325 or emv:HQR01_01715 or emv:HQR01_04840 or emv:HQR01_12980 or emv:HQR01_04895 or emv:HQR01_13730 or emv:HQR01_10030 | -
rxn34734_c: 3-Hydroxyacyl-Coa Dehydrogenase (C6:0) | 3-Oxohexanoyl-CoA + NADH + H+ ⇌ NAD + (S)-Hydroxyhexanoyl-CoA | cytosol | 1.1.1.211, 1.1.1.35 | emv:HQR01_14445 or cbw:RR42_s3042 | -
rxn34728_c: Enoyl-Coa Hydratase (C6:0) | (S)-Hydroxyhexanoyl-CoA ⇌ (2E)-Hexenoyl-CoA + H2O | cytosol | 4.2.1.-, 4.2.1.17, 4.2.1.74 | rer:RER_07970 or emv:HQR01_12600 or lhk:LHK_01857 or emv:HQR01_14330 or mcht:MCHIJ_42380 or emv:HQR01_14805 or emv:HQR01_12590 or dex:HWD60_13890 or emv:HQR01_04935 | -
rxn32210_c: Trans-Hex-2-Enoyl-Coa Reductase | NADPH + H+ + (2E)-Hexenoyl-CoA ⇌ NADP + Hexanoyl-CoA | cytosol | 1.3.1.38, 1.3.1.8 | laq:GLA29479_948 | -
rxn06216_c: (3S)-3-Hydroxyacyl-CoA hydro-lyase | (S)-3-Hydroxyacyl-CoA ⇌ H2O + trans-2-Enoyl-CoA | cytosol | 4.2.1.-, 4.2.1.134, 4.2.1.17 | dex:HWD60_13890 | -

Genes: rer:RER_07970, emv:HQR01_12600, lhk:LHK_01857, emv:HQR01_14330, mcht:MCHIJ_42380, emv:HQR01_14805, emv:HQR01_12590, dex:HWD60_13890, emv:HQR01_04935, emv:HQR01_05000, emv:HQR01_14445, cbw:RR42_s3042, emv:HQR01_14325, emv:HQR01_01715, emv:HQR01_04840, emv:HQR01_12980, emv:HQR01_04895, emv:HQR01_13730, emv:HQR01_10030, cyb:CYB_0112, laq:GLA29479_948